DTTP biosynthesis in Qipengyuania atrilutea

Class: Pyrimidine metabolism. Proteins placed by automatic annotation (unreviewed entries).

Member: thymidylate synthase (EC 2.1.1.45). Genes: thyA (HUV48_04110, A0A850H1U8)
  dUMP + (6R)-5,10-methylene-5,6,7,8-tetrahydrofolate = 7,8-dihydrofolate + dTMP [RHEA:12104]
